Organism: Penicillium griseofulvum. Proteins placed by automatic annotation (unreviewed entries).

Sub-pathway: L-threonine from L-aspartate
Step 3 of 5: homoserine dehydrogenase (EC 1.1.1.3). Genes: PGRI_036520 (A0A135LD66)
  L-homoserine + NADP(+) = L-aspartate 4-semialdehyde + NADPH + H(+) [RHEA:15761]
Step 4 of 5: homoserine kinase (EC 2.7.1.39). Genes: PGRI_086710 (A0A135LTS1)
  L-homoserine + ATP = O-phospho-L-homoserine + ADP + H(+) [RHEA:13985]
Step 5 of 5: threonine synthase (EC 4.2.3.1). Genes: PGRI_048620 (A0A135LAM1)
  O-phospho-L-homoserine + H2O = L-threonine + phosphate [RHEA:10840]

Pathway: L-threonine biosynthesis (amino-acid biosynthesis) in Penicillium griseofulvum.
